Riboflavin biosynthesis in Photorhabdus laumondii subsp. laumondii TTO1

Class: Cofactor biosynthesis. Proteins placed by automatic annotation (unreviewed entries).

Sub-pathway: 5-amino-6-(D-ribitylamino)uracil from GTP
Step 1 of 4: GTP cyclohydrolase II (EC 3.5.4.25). Genes: plu2474 (Q7N479), ribA (plu2431, Q7N4B8)
  GTP + 4 H2O = 2,5-diamino-6-hydroxy-4-(5-phosphoribosylamino)-pyrimidine + formate + 2 phosphate + 3 H(+) [RHEA:23704]
Step 2 of 4: diaminohydroxyphosphoribosylaminopyrimidine deaminase (EC 3.5.4.26); 5-amino-6-(5-phosphoribosylamino)uracil reductase (EC 1.1.1.193). Genes: ribD (plu3899, Q7N0I8)
  2,5-diamino-6-hydroxy-4-(5-phosphoribosylamino)-pyrimidine + H2O + H(+) = 5-amino-6-(5-phospho-D-ribosylamino)uracil + NH4(+) [RHEA:21868]
  5-amino-6-(5-phospho-D-ribitylamino)uracil + NADP(+) = 5-amino-6-(5-phospho-D-ribosylamino)uracil + NADPH + H(+) [RHEA:17845]

Sub-pathway: riboflavin from 2-hydroxy-3-oxobutyl phosphate and 5-amino-6-(D-ribitylamino)uracil
Step 2 of 2: riboflavin synthase (EC 2.5.1.9). Genes: plu3812 (Q7N0R9), ribE (plu2610, Q7N3V3)
  2 6,7-dimethyl-8-(1-D-ribityl)lumazine + H(+) = 5-amino-6-(D-ribitylamino)uracil + riboflavin [RHEA:20772]
